A KEGG organism pathway
Organism: Caballeronia sp. SBC2 (Prokaryotes > Bacteria > Betaproteobacteria > Caballeronia)
Derived from the reference map by orthology, which does not show that the pathway is active here.

Reactions
* Trinitrotoluene => 4-Hydroxylamino-2,6-dinitrotoluene. Trinitrotoluene + 2 NADPH + 2 H+ <=> 4-Hydroxylamino-2,6-dinitrotoluene + 2 NADP+ + H2O (R08014, EC 1.-.-.-). Catalysed by N-ethylmaleimide reductase: nemA_1 (SBC2_36460), nemA_2 (SBC2_41800).
* 2,4-Diamino-6-nitrotoluene <=> 2,4-Diamino-6-hydroxylaminotoluene (R08034, EC 1.12.99.6). Catalysed by hydrogenase large subunit: SBC2_18030; hydrogenase small subunit: SBC2_18020.
* Trinitrotoluene => 4-Hydroxylamino-2,6-dinitrotoluene. Trinitrotoluene + 2 NADH + 2 H+ <=> 4-Hydroxylamino-2,6-dinitrotoluene + 2 NAD+ + H2O (R08017, EC 1.-.-.-). Catalysed by N-ethylmaleimide reductase: nemA_1, nemA_2.
* Trinitrotoluene => 2-Hydroxylamino-4,6-dinitrotoluene. Trinitrotoluene + 2 NADH + 2 H+ <=> 2-Hydroxylamino-4,6-dinitrotoluene + 2 NAD+ + H2O (R08042, EC 1.-.-.-). Catalysed by N-ethylmaleimide reductase: nemA_1, nemA_2.

Name of this pathway: Nitrotoluene degradation - Caballeronia sp. SBC2
KEGG pathway caba00633
Class: Metabolism > Xenobiotics biodegradation and metabolism
